# Valine, leucine and isoleucine degradation - Leptopilina heterotoma
KEGG pathway lht00280
Organism: Leptopilina heterotoma (Eukaryotes > Animals > Insects > Hymenoptera)
Genes are placed on KEGG's reference pathway by orthology. The organism may not use every step.
Only part of this genome's gene assignments is listed here.
Class: Metabolism > Amino acid metabolism

[Leucine degradation, leucine => acetoacetate + acetyl-CoA (module M00036, complete in this genome)]
Step 1: L-Leucine <=> 4-Methyl-2-oxopentanoate. L-Leucine + 2-Oxoglutarate <=> 4-Methyl-2-oxopentanoate + L-Glutamate (R01090, EC 2.6.1.42). Catalysed by branched-chain amino acid aminotransferase: Bcat (122510895).
Step 2: 4-Methyl-2-oxopentanoate + Enzyme N6-(lipoyl)lysine => [Dihydrolipoyllysine-residue (2-methylpropanoyl)transferase] S-(3-methylbutanoyl)dihydrolipoyllysine. 4-Methyl-2-oxopentanoate + Thiamin diphosphate <=> 3-Methyl-1-hydroxybutyl-ThPP + CO2 (R07601, EC 1.2.4.4). Catalysed by 2-oxoisovalerate dehydrogenase E1 component subunit alpha: BckdhA (122508608); 2-oxoisovalerate dehydrogenase E1 component subunit beta: BckdhB (122498069). Then: 3-Methyl-1-hydroxybutyl-ThPP + Enzyme N6-(lipoyl)lysine <=> [Dihydrolipoyllysine-residue (2-methylpropanoyl)transferase] S-(3-methylbutanoyl)dihydrolipoyllysine + Thiamin diphosphate (R07602, EC 1.2.4.4). Catalysed by 2-oxoisovalerate dehydrogenase E1 component subunit alpha: BckdhA; 2-oxoisovalerate dehydrogenase E1 component subunit beta: BckdhB.
Step 3: [Dihydrolipoyllysine-residue (2-methylpropanoyl)transferase] S-(3-methylbutanoyl)dihydrolipoyllysine => 3-Methylbutanoyl-CoA + Enzyme N6-(dihydrolipoyl)lysine. 3-Methylbutanoyl-CoA + Enzyme N6-(dihydrolipoyl)lysine <=> CoA + [Dihydrolipoyllysine-residue (2-methylpropanoyl)transferase] S-(3-methylbutanoyl)dihydrolipoyllysine (R04097, EC 2.3.1.168). Catalysed by 2-oxoisovalerate dehydrogenase E2 component (dihydrolipoyl transacylase): Dbct (122510368).
Step 4: Enzyme N6-(dihydrolipoyl)lysine => Enzyme N6-(lipoyl)lysine. Enzyme N6-(dihydrolipoyl)lysine + NAD+ <=> Enzyme N6-(lipoyl)lysine + NADH + H+ (R07618, EC 1.8.1.4). Catalysed by dihydrolipoyl dehydrogenase: 122497844.
Step 5: From the product of step 3: 3-Methylbutanoyl-CoA => 3-Methylcrotonyl-CoA. 3-Methylbutanoyl-CoA + FAD <=> 3-Methylcrotonyl-CoA + FADH2 (R04095, EC 1.3.8.4, 1.3.8.7). Catalysed by acyl-CoA dehydrogenase: Mcad (122499283); isovaleryl-CoA dehydrogenase: 122500877.
Step 6: 3-Methylcrotonyl-CoA => 3-Methylglutaconyl-CoA. ATP + 3-Methylcrotonyl-CoA + HCO3- <=> ADP + Orthophosphate + 3-Methylglutaconyl-CoA (R04138, EC 6.4.1.4). Catalysed by 3-methylcrotonyl-CoA carboxylase alpha subunit: Mccc1 (122510243); 3-methylcrotonyl-CoA carboxylase beta subunit: Mccc2 (122500929).
Step 7: 3-Methylglutaconyl-CoA <=> (S)-3-Hydroxy-3-methylglutaryl-CoA. (S)-3-Hydroxy-3-methylglutaryl-CoA <=> 3-Methylglutaconyl-CoA + H2O (R02085, EC 4.2.1.18). Catalysed by methylglutaconyl-CoA hydratase: 122507451.
Step 8: (S)-3-Hydroxy-3-methylglutaryl-CoA => Acetoacetate. (S)-3-Hydroxy-3-methylglutaryl-CoA <=> Acetyl-CoA + Acetoacetate (R01360, EC 4.1.3.4). Catalysed by hydroxymethylglutaryl-CoA lyase: Hmgcl (122502342).

[Further reactions]
  3-Methyl-2-oxobutanoic acid + Thiamin diphosphate => 2-Methyl-1-hydroxypropyl-ThPP. 3-Methyl-2-oxobutanoic acid + Thiamin diphosphate <=> 2-Methyl-1-hydroxypropyl-ThPP + CO2 (R07599, EC 1.2.4.4). Catalysed by 2-oxoisovalerate dehydrogenase E1 component subunit alpha: BckdhA; 2-oxoisovalerate dehydrogenase E1 component subunit beta: BckdhB.
  2-Methyl-1-hydroxypropyl-ThPP + Enzyme N6-(lipoyl)lysine <=> [Dihydrolipoyllysine-residue (2-methylpropanoyl)transferase] S-(2-methylpropanoyl)dihydrolipoyllysine + Thiamin diphosphate (R07600, EC 1.2.4.4). Catalysed by 2-oxoisovalerate dehydrogenase E1 component subunit alpha: BckdhA; 2-oxoisovalerate dehydrogenase E1 component subunit beta: BckdhB.
  (S)-3-Methyl-2-oxopentanoic acid + Thiamin diphosphate => 2-Methyl-1-hydroxybutyl-ThPP. (S)-3-Methyl-2-oxopentanoic acid + Thiamin diphosphate <=> 2-Methyl-1-hydroxybutyl-ThPP + CO2 (R07603, EC 1.2.4.4). Catalysed by 2-oxoisovalerate dehydrogenase E1 component subunit alpha: BckdhA; 2-oxoisovalerate dehydrogenase E1 component subunit beta: BckdhB.
  Enzyme N6-(lipoyl)lysine + 2-Methyl-1-hydroxybutyl-ThPP => [Dihydrolipoyllysine-residue (2-methylpropanoyl)transferase] S-(2-methylbutanoyl)dihydrolipoyllysine + Thiamin diphosphate. 2-Methyl-1-hydroxybutyl-ThPP + Enzyme N6-(lipoyl)lysine <=> [Dihydrolipoyllysine-residue (2-methylpropanoyl)transferase] S-(2-methylbutanoyl)dihydrolipoyllysine + Thiamin diphosphate (R07604, EC 1.2.4.4). Catalysed by 2-oxoisovalerate dehydrogenase E1 component subunit alpha: BckdhA; 2-oxoisovalerate dehydrogenase E1 component subunit beta: BckdhB.
  [Dihydrolipoyllysine-residue (2-methylpropanoyl)transferase] S-(2-methylbutanoyl)dihydrolipoyllysine => (S)-2-Methylbutanoyl-CoA + Enzyme N6-(dihydrolipoyl)lysine. (S)-2-Methylbutanoyl-CoA + Enzyme N6-(dihydrolipoyl)lysine <=> CoA + [Dihydrolipoyllysine-residue (2-methylpropanoyl)transferase] S-(2-methylbutanoyl)dihydrolipoyllysine (R03174, EC 2.3.1.168). Catalysed by 2-oxoisovalerate dehydrogenase E2 component (dihydrolipoyl transacylase): Dbct.
  (S)-2-Methylbutanoyl-CoA => 2-Methylbut-2-enoyl-CoA. (S)-2-Methylbutanoyl-CoA + Acceptor <=> 2-Methylbut-2-enoyl-CoA + Reduced acceptor (R03172, EC 1.3.8.1, 1.3.8.5, 1.3.8.7). Catalysed by butyryl-CoA dehydrogenase: Arc42 (122511148); acyl-CoA dehydrogenase: Mcad; short-chain 2-methylacyl-CoA dehydrogenase: 122507144.
  2-Methylbut-2-enoyl-CoA => (2S,3S)-3-Hydroxy-2-methylbutanoyl-CoA. (2S,3S)-3-Hydroxy-2-methylbutanoyl-CoA <=> 2-Methylbut-2-enoyl-CoA + H2O (R04204, EC 4.2.1.17). Catalysed by enoyl-CoA hydratase: Echs1 (122500802); enoyl-CoA hydratase / long-chain 3-hydroxyacyl-CoA dehydrogenase: Mtpalpha (122498904).
  (2S,3S)-3-Hydroxy-2-methylbutanoyl-CoA <=> 2-Methylacetoacetyl-CoA. (2S,3S)-3-Hydroxy-2-methylbutanoyl-CoA + NAD+ <=> 2-Methylacetoacetyl-CoA + NADH + H+ (R04203, EC 1.1.1.178, 1.1.1.35). Catalysed by 3-hydroxyacyl-CoA dehydrogenase / 3-hydroxy-2-methylbutyryl-CoA dehydrogenase: scu (122499182).
  2-Methylacetoacetyl-CoA => Propanoyl-CoA + Acetyl-CoA. Propanoyl-CoA + Acetyl-CoA <=> CoA + 2-Methylacetoacetyl-CoA (R00927, EC 2.3.1.16). Catalysed by acetyl-CoA acyltransferase 2: yip2 (122510718); acetyl-CoA acyltransferase: Mtpbeta (122501500).
  Acetyl-CoA <=> Acetoacetyl-CoA. 2 Acetyl-CoA <=> CoA + Acetoacetyl-CoA (R00238, EC 2.3.1.16, 2.3.1.9). Catalysed by acetyl-CoA C-acetyltransferase: Acat1 (122512262), Acat2 (122512768); acetyl-CoA acyltransferase 2: yip2; acetyl-CoA acyltransferase: Mtpbeta.
  Acetyl-CoA + Acetoacetyl-CoA => (S)-3-Hydroxy-3-methylglutaryl-CoA. (S)-3-Hydroxy-3-methylglutaryl-CoA + CoA <=> Acetyl-CoA + H2O + Acetoacetyl-CoA (R01978, EC 2.3.3.10). Catalysed by hydroxymethylglutaryl-CoA synthase: Hmgs (122499254).
  [Dihydrolipoyllysine-residue (2-methylpropanoyl)transferase] S-(2-methylpropanoyl)dihydrolipoyllysine => 2-Methylpropanoyl-CoA + Enzyme N6-(dihydrolipoyl)lysine. 2-Methylpropanoyl-CoA + Enzyme N6-(dihydrolipoyl)lysine <=> CoA + [Dihydrolipoyllysine-residue (2-methylpropanoyl)transferase] S-(2-methylpropanoyl)dihydrolipoyllysine (R02662, EC 2.3.1.168). Catalysed by 2-oxoisovalerate dehydrogenase E2 component (dihydrolipoyl transacylase): Dbct.
  2-Methylpropanoyl-CoA => 2-Methylprop-2-enoyl-CoA. 2-Methylpropanoyl-CoA + Acceptor <=> 2-Methylprop-2-enoyl-CoA + Reduced acceptor (R02661, EC 1.3.8.1, 1.3.8.5, 1.3.8.7). Catalysed by butyryl-CoA dehydrogenase: Arc42; acyl-CoA dehydrogenase: Mcad; short-chain 2-methylacyl-CoA dehydrogenase: 122507144.
  2-Methylprop-2-enoyl-CoA => (S)-3-Hydroxyisobutyryl-CoA. 2-Methylprop-2-enoyl-CoA + H2O <=> (S)-3-Hydroxyisobutyryl-CoA (R04224, EC 4.2.1.17). Catalysed by enoyl-CoA hydratase: Echs1; enoyl-CoA hydratase / long-chain 3-hydroxyacyl-CoA dehydrogenase: Mtpalpha.
  (S)-3-Hydroxyisobutyryl-CoA => (S)-3-Hydroxyisobutyrate. (S)-3-Hydroxyisobutyryl-CoA + H2O <=> CoA + (S)-3-Hydroxyisobutyrate (R05064, EC 3.1.2.4). Catalysed by 3-hydroxyisobutyryl-CoA hydrolase: 122508934.
  (S)-3-Hydroxyisobutyrate <=> (S)-Methylmalonate semialdehyde. (S)-3-Hydroxyisobutyrate + NAD+ <=> (S)-Methylmalonate semialdehyde + NADH + H+ (R05066, EC 1.1.1.31). Catalysed by 3-hydroxyisobutyrate/3-hydroxypropionate dehydrogenase: 122502756.
  (S)-Methylmalonate semialdehyde => Methylmalonate. (S)-Methylmalonate semialdehyde + NAD+ + H2O <=> Methylmalonate + NADH + H+ (R03869, EC 1.2.1.3). Catalysed by aldehyde dehydrogenase (NAD+): 122498064, 122498066, Aldh (122498554); aldehyde dehydrogenase family 7 member A1: Aldh7A1 (122498710).
  Methylmalonate => (R)-Methylmalonyl-CoA. Methylmalonate + CoA + ATP <=> (R)-Methylmalonyl-CoA + AMP + Diphosphate (R03383, EC 6.2.1.-). Catalysed by malonyl-CoA/methylmalonyl-CoA synthetase: Acsf3 (122511144).
  3-Methylcrotonyl-CoA <=> 3-Hydroxyisovaleryl-CoA. 3-Hydroxyisovaleryl-CoA <=> 3-Methylcrotonyl-CoA + H2O (R04137, EC 4.2.1.17). Catalysed by enoyl-CoA hydratase: Echs1; enoyl-CoA hydratase / long-chain 3-hydroxyacyl-CoA dehydrogenase: Mtpalpha.
  Acetoacetate <=> Acetoacetyl-CoA. Succinyl-CoA + Acetoacetate <=> Succinate + Acetoacetyl-CoA (R00410, EC 2.8.3.5). Catalysed by 3-oxoacid CoA-transferase: SCOT (122505388).
  L-Valine <=> 3-Methyl-2-oxobutanoic acid. L-Valine + 2-Oxoglutarate <=> 3-Methyl-2-oxobutanoic acid + L-Glutamate (R01214, EC 2.6.1.42). Catalysed by branched-chain amino acid aminotransferase: Bcat.
  (R)-3-Amino-2-methylpropanoate <=> 2-Methyl-3-oxopropanoate. (R)-3-Amino-2-methylpropanoate + Pyruvate <=> 2-Methyl-3-oxopropanoate + L-Alanine (R02050, EC 2.6.1.40). Catalysed by alanine-glyoxylate transaminase / (R)-3-amino-2-methylpropionate-pyruvate transaminase: 122512797.
  2-Methyl-3-oxopropanoate => Propanoyl-CoA. 2-Methyl-3-oxopropanoate + CoA + NAD+ <=> Propanoyl-CoA + CO2 + NADH + H+ (R00922, EC 1.2.1.27). Catalysed by malonate-semialdehyde dehydrogenase (acetylating) / methylmalonate-semialdehyde dehydrogenase: 122507691.
  L-Isoleucine <=> (S)-3-Methyl-2-oxopentanoic acid. L-Isoleucine + 2-Oxoglutarate <=> (S)-3-Methyl-2-oxopentanoic acid + L-Glutamate (R02199, EC 2.6.1.42). Catalysed by branched-chain amino acid aminotransferase: Bcat.
  L-3-Aminoisobutanoate <=> (S)-Methylmalonate semialdehyde. L-3-Aminoisobutanoate + 2-Oxoglutarate <=> (S)-Methylmalonate semialdehyde + L-Glutamate (R04188, EC 2.6.1.22). Catalysed by 4-aminobutyrate aminotransferase / (S)-3-amino-2-methylpropionate transaminase: Gabat (122503977).

[Modules complete in this genome]
  Leucine degradation, leucine => acetoacetate + acetyl-CoA (M00036)
